Glycine biosynthesis in Alcanivorax profundi

Class: Amino-acid biosynthesis. Proteins placed by automatic annotation (unreviewed entries).

Sub-pathway: glycine from L-serine
Step 1 of 1: glycine hydroxymethyltransferase (EC 2.1.2.1). Genes: glyA (D4A39_15585, A0A418XU31)
  (6R)-5,10-methylene-5,6,7,8-tetrahydrofolate + glycine + H2O = (6S)-5,6,7,8-tetrahydrofolate + L-serine [RHEA:15481]
